One subsystem of Path2Models BMID000000142009, a genome-scale metabolic model of Aeropyrum pernix (strain ATCC 700893 / DSM 11879 / JCM 9820 / NBRC 100138 / K1): 2 reactions and 4 genes.
The model assigns no subsystems; reactions are grouped by the KEGG pathway of their KEGG reaction, so a group may be only a fragment of its pathway. Arrows are two-way because the pipeline did not curate directions.

1. L-tyrosine:2-oxoglutarate aminotransferase, EC 2.6.1.1, 2.6.1.5, 2.6.1.57, 2.6.1.9
   2-oxoglutarate + L-tyrosine zwitterion <=> 3-(4-hydroxyphenyl)pyruvate + L-glutamate  (intracellular)
   Genes: APE_0674_1 or APE_2248_1 or APE_2035_1

2. Prephenate:NAD+ oxidoreductase(decarboxylating), EC 1.3.1.12, 1.3.1.43, 1.3.1.52
   prephenate + NAD(+) <=> NADH(2-) + CO(2) + 3-(4-hydroxyphenyl)pyruvate  (intracellular)
   Genes: APE_0562_1

Genes: APE_0674_1, APE_2248_1, APE_2035_1, APE_0562_1

Subsystem: Novobiocin biosynthesis